A KEGG organism pathway
Organism: Colwellia sp. PAMC 21821 (Prokaryotes > Bacteria > other Gammaproteobacteria > Colwellia)
Derived from the reference map by orthology, which does not show that the pathway is active here.

## Reactions
- Phosphatidylcholine <=> Arachidonate. Phosphatidylcholine + H2O <=> 1-Acyl-sn-glycero-3-phosphocholine + Arachidonate (R01317, EC 3.1.1.4). Catalysed by phospholipase A1/A2: A3Q33_08060.
- Leukotriene A4 => Leukotriene B4. Leukotriene A4 + H2O <=> Leukotriene B4 (R03057, EC 3.3.2.6). Catalysed by leukotriene-A4 hydrolase: A3Q33_14955.

Name of this pathway: Arachidonic acid metabolism - Colwellia sp. PAMC 21821
KEGG pathway colw00590
Class: Metabolism > Lipid metabolism
